EMBL GEMs Mycobacterium doricum DSM 44339: Valine, leucine and isoleucine degradation
Organism: Mycobacterium doricum DSM 44339
3 reactions and 3 genes.
The model file names no subsystems; reactions are grouped by the subsystem or pathway that their identifiers have in BiGG, VMH, KEGG or MetaCyc, so a group may be only a fragment of its pathway.

1. 2 Methylprop 2 enoyl CoA  2 Methylbut 2 enoyl CoA (ECOAH9ir), EC 4.2.1.17
   H2O + Trans-2-Methylbut-2-enoyl-CoA ⇌ (S)-3-Hydroxy-2-methylbutyryl-CoA  (cytosol)
   Genes: WP_085190511.1

2. 3 hydroxyacyl CoA dehydrogenase  2 Methylacetoacetyl CoA (HACD9), EC 1.1.1.35
   NAD+ + (S)-3-Hydroxy-2-methylbutyryl-CoA ⇌ H+ + NADH + 2-Methyl-3-acetoacetyl-CoA  (cytosol)

3. 2-Methylacetyl-CoA thiolase (MACCOAT), EC 2.3.1.9
   CoA + 2-Methyl-3-acetoacetyl-CoA → Acetyl-CoA + Propanoyl-CoA  (cytosol)
   Genes: WP_085189079.1 or WP_085192763.1